Organism: Anoxybacteroides tepidamans. Proteins placed by automatic annotation (unreviewed entries).

Other members. Genes: HNQ34_002606 (A0A7W8IRN4)

Pathway: xylan degradation (glycan degradation) in Anoxybacteroides tepidamans.
